Organism: Dioscorea dumetorum
Source: MapMan bin assignment (PLAZA 5.0)

Genes assigned to this bin (1):
- DDU314G0036

MapMan bin: RNA biosynthesis > RNA polymerase III-dependent transcription > TFIIIe transcription factor complex > component RPC82
Identifier: 15.4.5.1
Parent bin: RNA biosynthesis > RNA polymerase III-dependent transcription > TFIIIe transcription factor complex
